L-phenylalanine biosynthesis in Corynebacterium marinum DSM 44953

Class: Amino-acid biosynthesis. Proteins placed by automatic annotation (unreviewed entries).

Sub-pathway: phenylpyruvate from prephenate
Step 1 of 1: prephenate dehydratase (EC 4.2.1.51). Genes: pheA (B840_11750, A0A0B6TZ14)
  prephenate + H(+) = 3-phenylpyruvate + CO2 + H2O [RHEA:21648]
